Pathway: Benzoate degradation - Aurantimicrobium sp. MWH-Uga1
KEGG pathway auw00362
Organism: Aurantimicrobium sp. MWH-Uga1 (Prokaryotes > Bacteria > Actinomycetota > Aurantimicrobium)
Genes are placed on KEGG's reference pathway by orthology. The organism may not use every step.
Class: Metabolism > Xenobiotics biodegradation and metabolism

[Reactions]
- Cyclohexane-1-carboxylate => trans-4-Hydroxycyclohexanecarboxylate. Cyclohexane-1-carboxylate + 2 Reduced ferredoxin + Oxygen + 2 H+ <=> trans-4-Hydroxycyclohexanecarboxylate + 2 Oxidized ferredoxin + H2O (R13327, EC 1.14.15.40). Catalysed by 3-phenylpropionate/trans-cinnamate dioxygenase ferredoxin reductase component: thcD_1 (AURUGA1_00408); ferredoxin, 2Fe-2S: thcC (AURUGA1_00407).
- 2-Hydroxymuconate semialdehyde => 2-Hydroxymuconate. 2-Hydroxymuconate semialdehyde + NAD+ + H2O <=> 2-Hydroxymuconate + NADH + H+ (R02762, EC 1.2.1.85). Catalysed by aminomuconate-semialdehyde/2-hydroxymuconate-6-semialdehyde dehydrogenase: betB_2 (AURUGA1_01411).
- 3-Oxoadipyl-CoA => Succinyl-CoA + Acetyl-CoA. Succinyl-CoA + Acetyl-CoA <=> CoA + 3-Oxoadipyl-CoA (R00829, EC 2.3.1.16). Catalysed by acetyl-CoA acyltransferase: paaJ (AURUGA1_00901).
- 3,4-Dihydroxybenzoate => 4-Carboxy-2-hydroxymuconate semialdehyde. 3,4-Dihydroxybenzoate + Oxygen <=> 4-Carboxy-2-hydroxymuconate semialdehyde (R01632, EC 1.13.11.8). Catalysed by protocatechuate 4,5-dioxygenase, alpha chain: ligA_1 (AURUGA1_00419); protocatechuate 4,5-dioxygenase, beta chain: ligB (AURUGA1_00420).
- Parapyruvate => Pyruvate. Parapyruvate <=> 2 Pyruvate (R00008, EC 4.1.3.17). Catalysed by 4-hydroxy-4-methyl-2-oxoglutarate aldolase: galC (AURUGA1_00415).
- 4-Hydroxybenzoate <=> 3,4-Dihydroxybenzoate. 4-Hydroxybenzoate + Oxygen + NADPH + H+ <=> 3,4-Dihydroxybenzoate + NADP+ + H2O (R01298, EC 1.14.13.2). Catalysed by p-hydroxybenzoate 3-monooxygenase: pobA (AURUGA1_00412).
- 3-Oxopimeloyl-CoA => Glutaryl-CoA. 3-Oxopimeloyl-CoA + CoA <=> Glutaryl-CoA + Acetyl-CoA (R05586, EC 2.3.1.16). Catalysed by acetyl-CoA acyltransferase: paaJ.
- Glutaryl-CoA => Crotonoyl-CoA. Glutaryl-CoA + Electron-transferring flavoprotein <=> Crotonoyl-CoA + Reduced electron-transferring flavoprotein + CO2 (R02488, EC 1.3.8.6). Catalysed by glutaryl-CoA dehydrogenase: acdA (AURUGA1_00516).
- Acetoacetyl-CoA => Acetyl-CoA. 2 Acetyl-CoA <=> CoA + Acetoacetyl-CoA (R00238, EC 2.3.1.16). Catalysed by acetyl-CoA acyltransferase: paaJ.
- 2-Hydroxy-2-hydropyrone-4,6-dicarboxylate => 2-Pyrone-4,6-dicarboxylate. 2-Hydroxy-2-hydropyrone-4,6-dicarboxylate + NAD+ <=> 2-Pyrone-4,6-dicarboxylate + NADH + H+ (R04278, EC 1.1.1.312). Catalysed by 2-hydroxy-4-carboxymuconate semialdehyde hemiacetal dehydrogenase: ligC (AURUGA1_00421).
- 2-Pyrone-4,6-dicarboxylate => (1E)-4-Oxobut-1-ene-1,2,4-tricarboxylate. 2-Pyrone-4,6-dicarboxylate + H2O <=> (1E)-4-Oxobut-1-ene-1,2,4-tricarboxylate (R04277, EC 3.1.1.57). Catalysed by 2-pyrone-4,6-dicarboxylate lactonase: ligI (AURUGA1_00418).
- (1E)-4-Oxobut-1-ene-1,2,4-tricarboxylate => 4-Carboxy-4-hydroxy-2-oxoadipate. 4-Carboxy-4-hydroxy-2-oxoadipate <=> (1E)-4-Oxobut-1-ene-1,2,4-tricarboxylate + H2O (R04478, EC 4.2.1.83). Catalysed by 4-oxalmesaconate hydratase: AURUGA1_00417.
- 4-Carboxy-4-hydroxy-2-oxoadipate <=> Oxaloacetate + Pyruvate (R00350, EC 4.1.3.17). Catalysed by 4-hydroxy-4-methyl-2-oxoglutarate aldolase: galC.
- (1E)-4-Oxobut-1-ene-1,2,4-tricarboxylate <=> (1E,3E)-4-Hydroxybuta-1,3-diene-1,2,4-tricarboxylate (R07839, EC 5.3.2.8). Catalysed by 4-oxalomesaconate tautomerase: galD (AURUGA1_00416).
- 2-Hydroxy-2-hydropyrone-4,6-dicarboxylate => 2-Pyrone-4,6-dicarboxylate. 2-Hydroxy-2-hydropyrone-4,6-dicarboxylate + NADP+ <=> 2-Pyrone-4,6-dicarboxylate + NADPH + H+ (R04279, EC 1.1.1.312). Catalysed by 2-hydroxy-4-carboxymuconate semialdehyde hemiacetal dehydrogenase: ligC.
